L-isoleucine biosynthesis in Deinococcus marmoris

Class: Amino-acid biosynthesis. Proteins placed by automatic annotation (unreviewed entries).

Sub-pathway: 2-oxobutanoate from L-threonine
Step 1 of 1: threonine ammonia-lyase (EC 4.3.1.19). Genes: ilvA (BOO71_0009262, A0A1U7NWM6)
  L-threonine = 2-oxobutanoate + NH4(+) [RHEA:22108]

Sub-pathway: L-isoleucine from 2-oxobutanoate
Step 1 of 4: acetolactate synthase (EC 2.2.1.6). Genes: BOO71_0001852 (A0A1U7P3U1), BOO71_0001849 (A0A1U7P3U4)
  2 pyruvate + H(+) = (2S)-2-acetolactate + CO2 [RHEA:25249]
Step 2 of 4: ketol-acid reductoisomerase (NADP(+)) (EC 1.1.1.86); ketol-acid reductoisomerase [NAD(P)(+)] (EC 1.1.1.383). Genes: ilvC (BOO71_0001855, A0A1U7P3U8)
  (2R)-2,3-dihydroxy-3-methylbutanoate + NADP(+) = (2S)-2-acetolactate + NADPH + H(+) [RHEA:22068]
  (2R,3R)-2,3-dihydroxy-3-methylpentanoate + NADP(+) = (S)-2-ethyl-2-hydroxy-3-oxobutanoate + NADPH + H(+) [RHEA:13493]
Step 3 of 4: dihydroxy-acid dehydratase (EC 4.2.1.9). Genes: ilvD (BOO71_0015067, A0A1U7NR41), ilvD (BOO71_0014692, A0A1U7NRE9)
  (2R)-2,3-dihydroxy-3-methylbutanoate = 3-methyl-2-oxobutanoate + H2O [RHEA:24809]
  (2R,3R)-2,3-dihydroxy-3-methylpentanoate = (S)-3-methyl-2-oxopentanoate + H2O [RHEA:27694]
Step 4 of 4: branched-chain-amino-acid transaminase (EC 2.6.1.42). Genes: BOO71_0001651 (A0A1U7P3L3)
  L-isoleucine + 2-oxoglutarate = (S)-3-methyl-2-oxopentanoate + L-glutamate [RHEA:24801]
  L-leucine + 2-oxoglutarate = 4-methyl-2-oxopentanoate + L-glutamate [RHEA:18321]
  L-valine + 2-oxoglutarate = 3-methyl-2-oxobutanoate + L-glutamate [RHEA:24813]
